One subsystem of EMBL GEMs Cellulomonas flavigena DSM 20109, a genome-scale metabolic model of Cellulomonas flavigena DSM 20109: 46 reactions and 13 genes.
The model file names no subsystems; reactions are grouped by the subsystem or pathway that their identifiers have in BiGG, VMH, KEGG or MetaCyc, so a group may be only a fragment of its pathway.

1. Acyl-CoA dehydrogenase (octanoyl-CoA), EC 1.3.99.3
   FAD + Octanoyl-CoA (n-C8:0CoA) <-> FADH2 + Trans-Oct-2-enoyl-CoA  (cytosol)

2. 3-hydroxyacyl-CoA dehydratase (3-hydroxyoctanoyl-CoA), EC 4.2.1.74
   (S)-3-Hydroxyoctanoyl-CoA <-> H2O + Trans-Oct-2-enoyl-CoA  (cytosol)
   Genes: WP_013116955.1

3. Acyl-CoA dehydrogenase (dodecanoyl-CoA), EC 1.3.99.3
   Dodecanoyl-CoA (n-C12:0CoA) + FAD -> Trans-Dodec-2-enoyl-CoA + FADH2  (cytosol)

4. 3-hydroxyacyl-CoA dehydratase (3-hydroxydodecanoyl-CoA), EC 4.2.1.74
   (S)-3-Hydroxydodecanoyl-CoA <-> Trans-Dodec-2-enoyl-CoA + H2O  (cytosol)
   Genes: WP_013116955.1

5. 3-cis-2-trans-enoyl-CoA isomerase, EC 5.3.3.8
   Tetradecenoyl-CoA (n-C14:1CoA) <-> Trans-Tetradec-2-enoyl-CoA  (cytosol)
   Genes: WP_013116955.1

6. 3-hydroxyacyl-CoA dehydratase (3-hydroxytetradecanoyl-CoA), EC 4.2.1.74
   (S)-3-Hydroxytetradecanoyl-CoA <-> H2O + Trans-Tetradec-2-enoyl-CoA  (cytosol)
   Genes: WP_013116955.1

7. 3-cis-2-trans-enoyl-CoA isomerase, EC 5.3.3.8
   Hexadecenoyl-CoA (n-C16:1CoA) <-> Trans-Hexadec-2-enoyl-CoA  (cytosol)
   Genes: WP_013116955.1

8. 3-hydroxyacyl-CoA dehydratase (3-hydroxyhexadecanoyl-CoA), EC 4.2.1.74
   (S)-3-Hydroxyhexadecanoyl-CoA <-> H2O + Trans-Hexadec-2-enoyl-CoA  (cytosol)
   Genes: WP_013116955.1

9. 3-cis-2-trans-enoyl-CoA isomerase, EC 5.3.3.8
   Octadecenoyl-CoA (n-C18:1CoA) <-> Trans-Octadec-2-enoyl-CoA  (cytosol)
   Genes: WP_013116955.1

10. 3-hydroxyacyl-CoA dehydratase (3-hydroxyoctadecanoyl-CoA), EC 4.2.1.134
   (S)-3-Hydroxyoctadecanoyl-CoA <-> H2O + Trans-Octadec-2-enoyl-CoA  (cytosol)
   Genes: WP_013116955.1

11. Acetyl-CoA C-acetyltransferase, EC 2.3.1.9
   2 Acetyl-CoA <-> Acetoacetyl-CoA + CoA  (cytosol)
   Genes: WP_013115544.1 or WP_013116956.1 or WP_013118151.1

12. 3-hydroxyacyl-CoA dehydrogenase (acetoacetyl-CoA), EC 1.1.1.35
   Acetoacetyl-CoA + H+ + NADH <-> (S)-3-Hydroxybutanoyl-CoA + NAD+  (cytosol)
   Genes: WP_013116955.1

13. 3-hydroxyacyl-CoA dehydratase (3-hydroxybutanoyl-CoA), EC 4.2.1.55
   (S)-3-Hydroxybutanoyl-CoA <-> Crotonoyl-CoA + H2O  (cytosol)
   Genes: WP_013116955.1

14. 3-hydroxyacyl-CoA dehydrogenase (acetoacetyl-CoA), EC 1.1.1.35
   (S)-3-Hydroxybutanoyl-CoA + NAD+ -> Acetoacetyl-CoA + H+ + NADH  (cytosol)
   Genes: WP_013116955.1

15. 3-ketoacyl-CoA thiolase, EC 2.3.1.9
   Acetoacetyl-CoA + CoA -> 2 Acetyl-CoA  (cytosol)
   Genes: WP_013116956.1 or WP_013118151.1

16. Acetyl-CoA C-acyltransferase (butanoyl-CoA) (r), EC 2.3.1.9
   Acetyl-CoA + Butanoyl-CoA <-> 3-Oxohexanoyl-CoA + CoA  (cytosol)
   Genes: WP_013116956.1 or WP_013118151.1

17. 3-hydroxyacyl-CoA dehydrogenase (3-oxohexanoyl-CoA), EC 1.1.1.35
   3-Oxohexanoyl-CoA + H+ + NADH <-> (S)-3-Hydroxyhexanoyl-CoA + NAD+  (cytosol)
   Genes: WP_013116955.1

18. 3-hydroxyacyl-CoA dehydratase (3-hydroxyhexanoyl-CoA), EC 4.2.1.74
   (S)-3-Hydroxyhexanoyl-CoA <-> H2O + Trans-Hex-2-enoyl-CoA  (cytosol)
   Genes: WP_013116955.1

19. 3-hydroxyacyl-CoA dehydrogenase (3-oxohexanoyl-CoA), EC 1.1.1.35
   (S)-3-Hydroxyhexanoyl-CoA + NAD+ -> 3-Oxohexanoyl-CoA + H+ + NADH  (cytosol)
   Genes: WP_013116955.1

20. Acetyl-CoA C-acyltransferase (hexanoyl-CoA) (r), EC 2.3.1.9
   Acetyl-CoA + Hexanoyl-CoA (n-C6:0CoA) <-> 3-Oxooctanoyl-CoA + CoA  (cytosol)
   Genes: WP_013116956.1 or WP_013118151.1

21. 3-hydroxyacyl-CoA dehydrogenase (3-oxooctanoyl-CoA), EC 1.1.1.35
   3-Oxooctanoyl-CoA + H+ + NADH <-> (S)-3-Hydroxyoctanoyl-CoA + NAD+  (cytosol)
   Genes: WP_013116955.1

22. 3-hydroxyacyl-CoA dehydrogenase (3-oxooctanoyl-CoA), EC 1.1.1.35
   (S)-3-Hydroxyoctanoyl-CoA + NAD+ -> 3-Oxooctanoyl-CoA + H+ + NADH  (cytosol)
   Genes: WP_013116955.1

23. Acetyl-CoA C-acyltransferase (octanoyl-CoA) (r), EC 2.3.1.9
   Acetyl-CoA + Octanoyl-CoA (n-C8:0CoA) <-> 3-Oxodecanoyl-CoA + CoA  (cytosol)
   Genes: WP_013116956.1 or WP_013118151.1

24. 3-hydroxyacyl-CoA dehydrogenase (3-oxodecanoyl-CoA), EC 1.1.1.35
   3-Oxodecanoyl-CoA + H+ + NADH <-> (S)-3-Hydroxydecanoyl-CoA + NAD+  (cytosol)
   Genes: WP_013116955.1

25. 3-hydroxyacyl-CoA dehydratase (3-hydroxydecanoyl-CoA), EC 4.2.1.74
   (S)-3-Hydroxydecanoyl-CoA <-> Trans-Dec-2-enoyl-CoA + H2O  (cytosol)
   Genes: WP_013116955.1

26. Acyl-CoA dehydrogenase (decanoyl-CoA), EC 1.3.99.3
   Decanoyl-CoA (n-C10:0CoA) + FAD <-> Trans-Dec-2-enoyl-CoA + FADH2  (cytosol)

27. 3-hydroxyacyl-CoA dehydrogenase (3-oxodecanoyl-CoA), EC 1.1.1.35
   (S)-3-Hydroxydecanoyl-CoA + NAD+ -> 3-Oxodecanoyl-CoA + H+ + NADH  (cytosol)
   Genes: WP_013116955.1

28. Acetyl-CoA C-acyltransferase (dodecanoyl-CoA) (r), EC 2.3.1.9
   Acetyl-CoA + Dodecanoyl-CoA (n-C12:0CoA) <-> 3-Oxotetradecanoyl-CoA + CoA  (cytosol)
   Genes: WP_013116956.1 or WP_013118151.1

29. 3-hydroxyacyl-CoA dehydrogenase (3-oxotetradecanoyl-CoA), EC 1.1.1.35
   3-Oxotetradecanoyl-CoA + H+ + NADH <-> (S)-3-Hydroxytetradecanoyl-CoA + NAD+  (cytosol)
   Genes: WP_013116955.1

30. 3-hydroxyacyl-CoA dehydrogenase (3-oxotetradecanoyl-CoA), EC 1.1.1.35
   (S)-3-Hydroxytetradecanoyl-CoA + NAD+ -> 3-Oxotetradecanoyl-CoA + H+ + NADH  (cytosol)
   Genes: WP_013116955.1

31. Acetyl-CoA C-acyltransferase (tetradecanoyl-CoA) (r), EC 2.3.1.9
   Acetyl-CoA + Tetradecanoyl-CoA (n-C14:0CoA) <-> 3-Oxohexadecanoyl-CoA + CoA  (cytosol)
   Genes: WP_013116956.1 or WP_013118151.1

32. 3-hydroxyacyl-CoA dehydrogenase (3-oxohexadecanoyl-CoA), EC 1.1.1.35
   3-Oxohexadecanoyl-CoA + H+ + NADH <-> (S)-3-Hydroxyhexadecanoyl-CoA + NAD+  (cytosol)
   Genes: WP_013116955.1

33. 3-hydroxyacyl-CoA dehydrogenase (3-oxohexadecanoyl-CoA), EC 1.1.1.35
   (S)-3-Hydroxyhexadecanoyl-CoA + NAD+ -> 3-Oxohexadecanoyl-CoA + H+ + NADH  (cytosol)
   Genes: WP_013116955.1

34. Acetyl-CoA acyltransferase (hexadecanoyl-CoA), (r)
   3-Oxooctadecanoyl-CoA + CoA <-> Acetyl-CoA + Palmitoyl-CoA (n-C16:0CoA)  (cytosol)
   Genes: WP_013116956.1 or WP_013118151.1

35. Acetyl-CoA carboxylase, EC 6.4.1.2
   Acetyl-CoA + ATP + Bicarbonate -> ADP + H+ + Malonyl-CoA + Phosphate  (cytosol)

36. Malonyl-CoA-ACP transacylase, EC 2.3.1.86
   Acyl carrier protein + Malonyl-CoA <-> CoA + Malonyl-[acyl-carrier protein]  (cytosol)
   Genes: WP_013117377.1

37. Beta-ketoacyl-ACP synthase, EC 2.3.1.86
   Acetyl-ACP + H+ + Malonyl-[acyl-carrier protein] -> Acyl carrier protein + Acetoacetyl-ACP + CO2  (cytosol)
   Genes: WP_013115641.1 or WP_013116398.1 or WP_013117380.1 or WP_013118542.1 or WP_013118543.1 or (WP_013115641.1 and WP_013117380.1)

38. Acetyl-CoA ACP transacylase, EC 2.3.1.86
   Acyl carrier protein + Acetyl-CoA <-> Acetyl-ACP + CoA  (cytosol)
   Genes: WP_013115641.1 or WP_013116398.1 or WP_013118542.1 or WP_013118543.1

39. Beta-ketoacyl-ACP synthase (2), EC 2.3.1.180
   Acetyl-CoA + H+ + Malonyl-[acyl-carrier protein] -> Acetoacetyl-ACP + CO2 + CoA  (cytosol)
   Genes: WP_013115641.1 or WP_013116398.1 or WP_013118542.1 or (WP_013115641.1 and WP_013117380.1)

40. 3-hydroxy-myristoyl-ACP synthesis
   Dodecanoyl-ACP (n-C12:0ACP) + 2 H+ + Malonyl-[acyl-carrier protein] + NADPH -> (R)-3-Hydroxytetradecanoyl-[acyl-carrier protein] + Acyl carrier protein + CO2 + NADP+  (cytosol)
   Genes: (WP_013117380.1 and WP_013118152.1) or (WP_013115641.1 and WP_013117380.1 and WP_013118565.1) or (WP_013115641.1 and WP_013117380.1 and WP_043599167.1)

41. Malonyl-ACP decarboxylase, EC 4.1.1.87
   H+ + Malonyl-[acyl-carrier protein] -> Acetyl-ACP + CO2  (cytosol)
   Genes: WP_013115641.1 or WP_013116398.1 or WP_013117380.1 or WP_013118542.1

42. Acetyl-CoA C-acyltransferase (decanoyl-CoA) (r), EC 2.3.1.9
   3-Oxododecanoyl-CoA + CoA -> Acetyl-CoA + Decanoyl-CoA (n-C10:0CoA)  (cytosol)
   Genes: WP_013116956.1 or WP_013118151.1

43. 3-hydroxyacyl-CoA dehydrogenase (3-oxododecanoyl-CoA), EC 1.1.1.35
   3-Oxododecanoyl-CoA + H+ + NADH <-> (S)-3-Hydroxydodecanoyl-CoA + NAD+  (cytosol)
   Genes: WP_013116955.1

44. 3-hydroxyacyl-CoA dehydrogenase (3-oxododecanoyl-CoA), EC 1.1.1.35
   (S)-3-Hydroxydodecanoyl-CoA + NAD+ -> 3-Oxododecanoyl-CoA + H+ + NADH  (cytosol)
   Genes: WP_013116955.1

45. 3-hydroxyacyl-CoA dehydrogenase (3-oxooctadecanoyl-CoA), peroxisomal, EC 1.1.1.35
   3-Oxooctadecanoyl-CoA + H+ + NADH <-> (S)-3-Hydroxyoctadecanoyl-CoA + NAD+  (cytosol)
   Genes: WP_013116955.1

46. 3-hydroxyacyl-CoA dehydrogenase (3-oxooctadecanoyl-CoA), EC 1.1.1.35
   (S)-3-Hydroxyoctadecanoyl-CoA + NAD+ -> 3-Oxooctadecanoyl-CoA + H+ + NADH  (cytosol)
   Genes: WP_013116955.1

Subsystem: Membrane Lipid Metabolism